Organism: Rhizobium sophorae. Proteins placed by automatic annotation (unreviewed entries).

Sub-pathway: lipid IV(A) from (3R)-3-hydroxytetradecanoyl-[acyl-carrier-protein] and UDP-N-acetyl-alpha-D-glucosamine
Step 1 of 6: acyl-[acyl-carrier-protein]--UDP-N-acetylglucosamine O-acyltransferase (EC 2.3.1.129). Genes: lpxA (G9X64_05085, A0A7Y3S4K3)
  a (3R)-hydroxyacyl-[ACP] + UDP-N-acetyl-alpha-D-glucosamine = a UDP-3-O-[(3R)-3-hydroxyacyl]-N-acetyl-alpha-D-glucosamine + holo-[ACP] [RHEA:67812]
Step 2 of 6: UDP-3-O-acyl-N-acetylglucosamine deacetylase (EC 3.5.1.108). Genes: lpxC (G9X64_25405, A0A7Y3S9V7)
  a UDP-3-O-[(3R)-3-hydroxyacyl]-N-acetyl-alpha-D-glucosamine + H2O = a UDP-3-O-[(3R)-3-hydroxyacyl]-alpha-D-glucosamine + acetate [RHEA:67816]
Step 6 of 6: tetraacyldisaccharide 4'-kinase (EC 2.7.1.130). Genes: lpxK (G9X64_24175, A0A7Y3S9D6)
  a lipid A disaccharide + ATP = a lipid IVA + ADP + H(+) [RHEA:67840]

Pathway: lipid IV(A) biosynthesis (glycolipid biosynthesis) in Rhizobium sophorae.
